Organism: Solanum tuberosum
Source: PotatoCyc table of 20230103 (computationally predicted pathway/genome database)

Reaction steps:
1. prenyl diphosphate + an adenosine37 in tRNA => N6-(3-methylbut-2-en-1-yl)-adenosine37 in tRNA + diphosphate (EC 2.5.1.75)
   enzyme: tRNA dimethylallyltransferase, encoded by Soltu.DM.01G011100, Soltu.DM.01G011120, Soltu.DM.05G003060, Soltu.DM.05G003070, Soltu.DM.11G021360, Soltu.DM.12G030020
2. N6-(3-methylbut-2-en-1-yl)-adenosine37 in tRNA + dioxygen + a reduced two electron carrier => cis-hydroxy-prenyl-tRNA + H2O + an oxidized electron carrier
   no enzyme is linked to this step in the database
3. cis-hydroxy-prenyl-tRNA => cis-zeatin riboside monophosphate
   no enzyme is linked to this step in the database
4. cis-zeatin riboside monophosphate + H2O => cis-zeatin riboside + phosphate
   no enzyme is linked to this step in the database
5. cis-zeatin riboside + H2O => D-ribofuranose + cis-zeatin
   no enzyme is linked to this step in the database

Genes (6): Soltu.DM.01G011100, Soltu.DM.01G011120, Soltu.DM.05G003060, Soltu.DM.05G003070, Soltu.DM.11G021360, Soltu.DM.12G030020

This is the pathway cis-zeatin biosynthesis

Identifier: PWY-2781
Synonyms: cis-cytokinins biosynthesis; tRNA-dependent cytokinin biosynthesis
Pathway class: Cytokinin Biosynthesis
Linked pathways: cis-zeatin -> cytokinin-O-glucosides biosynthesis; prenyl diphosphate -> mevalonate pathway I (eukaryotes and bacteria)
Evidence in the reference record: experimental
References: PMID 14726522, 11999372

Summary (from the reference record of this pathway):
General Information: cytokinins have profound physiological roles in plants, e.g. promotion of cell division, release of lateral buds from apical dominance, and delay of senescence. The biological activity of cytokinins have long been studied. However, the uncertainty persists as to how different classes of cytokinins play different roles in plant development. The main form of cytokinin in plant cytoplasmic prenylated-tRNAs is cis-zeatin. Although cis-zeatins can sometimes be found in plants in the tRNA-free form [PMID 12228609], and even be the predominant form of cytokinins in the species Cicer arietinum [PMID 9701607], the physiological relevance of cis-hydroxylated cytokinins remains unclear. Indeed, in plants, it has been shown that cis-cytokinins have only low activity. The most biologically-relevant cytokinins have a trans-hydroxylated N6 side-chain. With the uncovered existence of a zeatin cis-trans isomerase [PMID 12231873] came the postulate that cis-type cytokinins could contribute to the synthesis of trans-type cytokinins. This possibility is however thought to be improbable [PMID 14726522]. In Arabidopsis thaliana the trans-type cytokinins are synthesized in plastids from DMAPP precursors originating from the plastidic methylerythritol (MEP) pathway (see trans-zeatin biosynthesis), conversely the cis-type cytokinins are synthesized through prenylation of tRNA molecules in the cytosol using DMAPP precursors originating from the cytosolic mevalonate (MVA) pathway. Key Notes on the Enzymes: so far only one enzyme has been characterized for the tRNA-dependent cytokinin biosynthesis in Arabidopsis. The tRNA isopentenyltransferase activity of the enzyme encoded by IPT2 was demonstrated by heterologous expression of the gene in yeast [PMID 11999372]. To date no enzyme able to catalyze the stereo-specific hydroxylation of the isoprene side chain has been found and it is not known whether this hydroxylation step occurs after pentenylation of the tRNA adenine using DMAPP as a substrate or whether an hydroxylated analogue of DMAPP could give cis-zeatin-tRNA directly [PMID 11999372].
